Pathway: Fluorobenzoate degradation - Streptomyces nigrescens
KEGG pathway snig00364
Organism: Streptomyces nigrescens (Prokaryotes > Bacteria > Actinomycetota > Streptomyces)
Genes are placed on KEGG's reference pathway by orthology. The organism may not use every step.
Class: Metabolism > Xenobiotics biodegradation and metabolism

## Reactions
  5-Fluoromuconolactone => 2-Maleylacetate. 5-Fluoromuconolactone + H2O <=> 2-Maleylacetate + Hydrofluoric acid (R08120, EC 3.1.1.45). Catalysed by carboxymethylenebutenolidase: HEK616_77360, HEK616_32090, HEK616_43290.
  4-Fluoromuconolactone => 2-Maleylacetate. 4-Fluoromuconolactone + H2O <=> 2-Maleylacetate + Hydrofluoric acid (R08121, EC 3.1.1.45). Catalysed by carboxymethylenebutenolidase: HEK616_77360, HEK616_32090, HEK616_43290.
